Organism: Candidatus Neptunochlamydia REUL1, genome GCF_963457595.1 (Chlamydiota); 11 of 16 orthologous groups of one pathway present.

- GltA, Citrate synthase (COG0372; EC 2.3.3.16): R2I63_RS02585 (WP_316358497.1, 384 aa)
- AcnA, Aconitase A (COG1048; EC 4.2.1.3): R2I63_RS00565 (WP_316357693.1, 641 aa)
- LeuB, Isocitrate dehydrogenase (COG0473; EC 1.1.1.42): R2I63_RS06645 (WP_316356036.1, 478 aa)
- SucA, 2-oxoglutarate dehydrogenase complex, dehydrogenase (E1) component (COG0567; EC 1.2.4.2): R2I63_RS10480 (WP_316357589.1, 900 aa)
- SucD, Succinyl-CoA synthetase, alpha subunit (COG0074; EC 6.2.1.5): R2I63_RS10235 (WP_316357495.1, 292 aa)
- SucC, Succinyl-CoA synthetase, beta subunit (COG0045; EC 6.2.1.5): R2I63_RS10230 (WP_316357494.1, 389 aa)
- SdhA, Succinate dehydrogenase, flavoprotein subunit (COG1053; EC 1.3.5.1): R2I63_RS05245 (WP_316359574.1, 628 aa)
- SdhB/FrdB, Succinate dehydrogenase, Fe-S protein subunit (COG0479; EC 1.3.5.1): R2I63_RS05240 (WP_316359572.1, 250 aa)
- FumA, Fumarate hydratase class I, C-terminal domain (COG1838; EC 4.2.1.2): R2I63_RS08880 (WP_316356923.1, 169 aa)
- FumC, Fumarase hydratase, class II (COG0114; EC 4.2.1.2): R2I63_RS08960 (WP_316356956.1, 462 aa)
- Mdh, Malate dehydrogenase (COG0039; EC 1.1.1.37): R2I63_RS02590 (WP_316358500.1, 324 aa)
Not found in this genome: AcnB (COG1049), Icd (COG0538), IcdM (COG2838), TtdA (COG1951), AllD (COG2055)

Pathway or system: TCA cycle.
